Glycine biosynthesis in Gelidibacter gilvus

Class: Amino-acid biosynthesis. Proteins placed by automatic annotation (unreviewed entries).

Sub-pathway: glycine from L-serine
Step 1 of 1: glycine hydroxymethyltransferase (EC 2.1.2.1). Genes: glyA (ESZ48_12155, A0A4Q0XEY8)
  (6R)-5,10-methylene-5,6,7,8-tetrahydrofolate + glycine + H2O = (6S)-5,6,7,8-tetrahydrofolate + L-serine [RHEA:15481]
